One subsystem of Ppolonicum (Penicillium-GEMs), a genome-scale metabolic model of Penicillium polonicum: 3 reactions and 5 genes.
The model file names no subsystems; reactions are grouped by the subsystem or pathway that their identifiers have in BiGG, VMH, KEGG or MetaCyc, so a group may be only a fragment of its pathway.

1. no name ENZRXN-21871
   oxygen + 3-dimethylallyl-4-hydroxyphenylpyruvate => 3-dimethylallyl-4-hydroxymandelate + CO2  (CCO-CYTOSOL)
   Genes: PENSP4T00000000110 or PENSP4T00000001107 or PENSP4T00000004590 or PENSP4T00000007695

2. no name ENZRXN-21872
   oxygen + 3-dimethylallyl-4-hydroxymandelate => 3-dimethylallyl-4-hydroxybenzoate + CO2 + H2O  (CCO-CYTOSOL)
   Genes: PENSP4T00000000110 or PENSP4T00000001107 or PENSP4T00000004590 or PENSP4T00000007695

3. no name ENZRXN-21862
   a NovH peptidyl-carrier protein + L-tyrosine + ATP => L-tyrosine-S-[NovH protein] + diphosphate + AMP  (CCO-CYTOSOL)
   Genes: PENSP4T00000009003

Genes: PENSP4T00000000110, PENSP4T00000001107, PENSP4T00000004590, PENSP4T00000007695, PENSP4T00000009003

Subsystem: Novobiocin biosynthesis